Pathway: Vibrio cholerae infection - Myotis davidii (David's myotis)
KEGG pathway myd05110
Organism: Myotis davidii (David's myotis) (Eukaryotes > Animals > Mammals > Chiroptera)
Projected from a reference pathway through KEGG orthologs, so not all of it need apply to this organism.
Class: Human Diseases > Infectious disease: bacterial

## Interactions and regulation (reference wiring, genes placed by orthology)
- ATP6V1A group (ATP6V1A, ATP6V1B2, ATP6V1B1, ATP6V1C1, ATP6V1C2, ATP6V1D, ATP6V1E2, ATP6V1E1, ATP6V1F, ATP6V1G1, ATP6V1G3, ATP6V1G2, ATP6V0E1, ATP6V0A1, ATP6V0A4, TCIRG1, ATP6V0A2, ATP6V0D1, ATP6V0D2, ATP6V1H, ATP6AP1, ATP6V0C, ATP6V0B, 102774425 [ATPeV0C]) activates H+ by phosphorylation.
- ERO1A activates PDIA4.
- 102774843 [GNAS]/102775507 [GNAS] activates ADCY3/ADCY9.
- SLC12A2 activates Potassium cation, Sodium cation and Cl- by phosphorylation.
- SLC12A2 activates PRKACA/PRKACB/102759840 [PKA] and ADCY3/ADCY9 by phosphorylation via 3',5'-Cyclic AMP.
- PRKACA/PRKACB/102759840 [PKA] activates ADCY3/ADCY9 by phosphorylation via 3',5'-Cyclic AMP.
- PRKACA/PRKACB/102759840 [PKA] activates CFTR by phosphorylation.
- CFTR activates Cl- by phosphorylation.
- PRKCA activates PLCG1/PLCG2 by phosphorylation via Diacylglycerol.
- PRKCA activates ACTG1/ACTB by phosphorylation.

## Genes
- PLCG1 (102756475): phospholipase C gamma 1 [K01116; EC 3.1.4.11]
- ATP6V1H (102758571): ATPase H+ transporting V1 subunit H [K02144]
- ATP6V1A (102758035): ATPase H+ transporting V1 subunit A [K02145; EC 7.1.2.2]
- ATP6V0D1 (102751351): ATPase H+ transporting V0 subunit d1 [K02146]
- ATP6V0D2 (102764584): ATPase H+ transporting V0 subunit d2 [K02146]
- ATP6V1B2 (102759282): ATPase H+ transporting V1 subunit B2 [K02147]
- ATP6V1B1 (102767647): ATPase H+ transporting V1 subunit B1 [K02147]
- ATP6V1C1 (102761192): ATPase H+ transporting V1 subunit C1 [K02148]
- ATP6V1C2 (102762550): ATPase H+ transporting V1 subunit C2 [K02148]
- ATP6V1D (102768521): ATPase H+ transporting V1 subunit D [K02149]
- ATP6V1E2 (102754411): ATPase H+ transporting V1 subunit E2 [K02150]
- ATP6V1E1 (102759586): ATPase H+ transporting V1 subunit E1 [K02150]
- ATP6V1F (102756150): ATPase H+ transporting V1 subunit F [K02151]
- ATP6V1G1 (102753170): ATPase H+ transporting V1 subunit G1 [K02152]
- ATP6V1G3 (102757838): ATPase H+ transporting V1 subunit G3 [K02152]
- ATP6V1G2 (102758131): ATPase H+ transporting V1 subunit G2 [K02152]
- ATP6V0E1 (102752718): ATPase H+ transporting V0 subunit e1 [K02153]
- ATP6V0A1 (102752608): ATPase H+ transporting V0 subunit a1 [K02154]
- ATP6V0A4 (102757306): ATPase H+ transporting V0 subunit a4 [K02154]
- TCIRG1 (102761519): T-cell immune regulator 1, ATPase H+ transporting V0 subunit a3 [K02154]
- ATP6V0A2 (102762561): ATPase H+ transporting V0 subunit a2 [K02154]
- ATP6V0C (102753130): ATPase H+ transporting V0 subunit c [K02155]
- 102774425: V-type H+-transporting ATPase 16kDa proteolipid subunit [K02155]
- PRKCA (102765661): protein kinase C alpha [K02677; EC 2.7.11.13]
- ATP6V0B (102774280): ATPase H+ transporting V0 subunit b [K03661]
- ATP6AP1 (102775007): ATPase H+ transporting accessory protein 1 [K03662]
- 102759840: cGMP-dependent protein kinase 1 [K04345; EC 2.7.11.11]
- PRKACA (102772218): protein kinase cAMP-activated catalytic subunit alpha [K04345; EC 2.7.11.11]
- PRKACB (102773780): protein kinase cAMP-activated catalytic subunit beta [K04345; EC 2.7.11.11]
- 102774843: guanine nucleotide-binding protein G(s) subunit alpha [K04632]
- 102775507: guanine nucleotide-binding protein G(s) subunit alpha [K04632]
- CFTR (102773631): cystic fibrosis transmembrane conductance regulator [K05031; EC 5.6.1.6]
- ACTG1 (102766109): actin gamma 1 [K05692]
- ACTB (102772396): actin beta [K05692]
- TJP1 (102766760): tight junction protein 1 [K05701]
- PLCG2 (102773476): phospholipase C gamma 2 [K05859; EC 3.1.4.11]
- TJP2 (102753978): tight junction protein 2 [K06098]
- SEC61G (102763022): Sec61 translocon gamma subunit [K07342]
- 102756145: ADP-ribosylation factor 2 [K07937]
- 102770543: ADP-ribosylation factor 1-like [K07937]
- ARF1 (102772950): ADP ribosylation factor 1 [K07937]
- ADCY3 (102757252): adenylate cyclase 3 [K08043; EC 4.6.1.1]
- ADCY9 (102760324): adenylate cyclase 9 [K08049; EC 4.6.1.1]
- SEC61B (102768801): Sec61 translocon beta subunit [K09481]
- PDIA4 (102751774): protein disulfide isomerase family A member 4 [K09582; EC 5.3.4.1]
- KDELR1 (102764953): KDEL endoplasmic reticulum protein retention receptor 1 [K10949]
- KDELR3 (102768269): KDEL endoplasmic reticulum protein retention receptor 3 [K10949]
- KDELR2 (102769030): KDEL endoplasmic reticulum protein retention receptor 2 [K10949]
- ERO1A (102751279): endoplasmic reticulum oxidoreductase 1 alpha [K10950; EC 1.8.4.-]
- SLC12A2 (102751614): solute carrier family 12 member 2 [K10951]
- SEC61A2 (102755050): Sec61 translocon alpha 2 subunit [K10956]
- SEC61A1 (102770957): Sec61 translocon alpha 1 subunit [K10956]
